Pathway: DNA replication - Microbacterium aurum
KEGG pathway maur03030
Organism: Microbacterium aurum (Prokaryotes > Bacteria > Actinomycetota > Microbacterium)
The steps and any description are KEGG's general ones. This genome's genes are matched to them by orthology.
Class: Genetic Information Processing > Replication and repair

[Genes]
BOH66_10535: DNA polymerase III subunit epsilon [K02342; EC 2.7.7.7]
BOH66_07195: DNA polymerase III subunit epsilon [K02342; EC 2.7.7.7]
BOH66_10950: DNA polymerase III subunit alpha [K02337; EC 2.7.7.7]
BOH66_05025: DNA polymerase III subunit gamma/tau [K02343; EC 2.7.7.7]
BOH66_05280: DNA polymerase III subunit delta' [K02341; EC 2.7.7.7]
BOH66_09375: DNA polymerase III subunit delta [K02340; EC 2.7.7.7]
BOH66_16510: DNA polymerase III subunit beta [K02338; EC 2.7.7.7]
BOH66_00165: replicative DNA helicase [K02314; EC 5.6.2.3]
BOH66_09505: DNA primase [K02316; EC 2.7.7.101]
BOH66_02685: hypothetical protein [K03111]
BOH66_00145: single-stranded DNA-binding protein [K03111]
BOH66_07950: hypothetical protein [K03111]
BOH66_01920: ribonuclease HI [K03469; EC 3.1.26.4]
BOH66_08850: ribonuclease HII [K03470; EC 3.1.26.4]
BOH66_10280: DNA polymerase I [K02335; EC 2.7.7.7]
BOH66_08970: DNA ligase (NAD(+)) LigA [K01972; EC 6.5.1.2]
